alpha-Linolenic acid metabolism in Chryseobacterium taklimakanense
Subsystem of 536441.7 (emmamglass/ProbioticsAndWomensHealth), a genome-scale metabolic model of Chryseobacterium taklimakanense. It holds 3 reactions and 2 genes.
The model file names no subsystems; reactions are grouped by the subsystem or pathway that their identifiers have in BiGG, VMH, KEGG or MetaCyc, so a group may be only a fragment of its pathway.

1. rxn07689, EC 2.3.1.16
   (+)-7-Isojasmonic acid CoA + Acetyl-CoA <-> 3-Oxo-OPC4-CoA + CoA  (cytosol)
   Genes: ctak:4412677_00325 or ctak:4412677_00788

2. rxn07681, EC 2.3.1.16
   OPC6-CoA + Acetyl-CoA <-> 3-Oxo-OPC8-CoA + CoA  (cytosol)
   Genes: ctak:4412677_00325 or ctak:4412677_00788

3. rxn07685, EC 2.3.1.16
   OPC4-CoA + Acetyl-CoA <-> 3-Oxo-OPC6-CoA + CoA  (cytosol)
   Genes: ctak:4412677_00325 or ctak:4412677_00788

Genes: ctak:4412677_00325, ctak:4412677_00788